Ectoine biosynthesis in Tranquillimonas rosea

Class: Amine and polyamine biosynthesis. Proteins placed by automatic annotation (unreviewed entries).

Sub-pathway: L-ectoine from L-aspartate 4-semialdehyde
Step 1 of 3: diaminobutyrate--2-oxoglutarate transaminase (EC 2.6.1.76). Genes: SAMN04490244_106181 (A0A1H9V1U0)
  L-2,4-diaminobutanoate + 2-oxoglutarate = L-aspartate 4-semialdehyde + L-glutamate [RHEA:11160]
Step 2 of 3: diaminobutyrate acetyltransferase (EC 2.3.1.178). Genes: ectA (SAMN04490244_106180, A0A1H9V221)
  L-2,4-diaminobutanoate + acetyl-CoA = (2S)-4-acetamido-2-aminobutanoate + CoA + H(+) [RHEA:16901]
Step 3 of 3: ectoine synthase (EC 4.2.1.108). Genes: ectC (SAMN04490244_106182, A0A1H9V1U9), SAMN04490244_11434 (A0A1H9WXI2)
  (2S)-4-acetamido-2-aminobutanoate = L-ectoine + H2O [RHEA:17281]
